# Lipid metabolism > glycerolipid metabolism > glycerolipid degradation > phospholipase activities > phospholipase A1 activities > phosphatidylglycerol lipase (PLIP1)

Organism: Marchantia polymorpha
Source: MapMan bin assignment (MapMan store resource 538)

Genes assigned to this bin (1):
- mapoly0043s0139

Identifier: 5.2.10.2.1.3
Parent bin: Lipid metabolism > glycerolipid metabolism > glycerolipid degradation > phospholipase activities > phospholipase A1 activities
